MapMan bin: Cell cycle organisation > cytokinesis > cell-plate formation > SNARE cell-plate vesicle fusion complex
Species: Dioscorea dumetorum
Database: MapMan bin assignment (PLAZA 5.0)
Identifier: 13.4.2.3
Parent bin: Cell cycle organisation > cytokinesis > cell-plate formation
Child terms with annotated genes: Cell cycle organisation > cytokinesis > cell-plate formation > SNARE cell-plate vesicle fusion complex > Qa-SNARE component KNOLLE (1); Cell cycle organisation > cytokinesis > cell-plate formation > SNARE cell-plate vesicle fusion complex > Qc-SNARE component SYP71 (3); Cell cycle organisation > cytokinesis > cell-plate formation > SNARE cell-plate vesicle fusion complex > R-SNARE component VAMP721/VAMP722 (9)

Cell cycle organisation > cytokinesis > cell-plate formation > SNARE cell-plate vesicle fusion complex > Qa-SNARE component KNOLLE (1):
- DDU526G0053

Cell cycle organisation > cytokinesis > cell-plate formation > SNARE cell-plate vesicle fusion complex > Qc-SNARE component SYP71 (3):
- DDU521G0271
- DDU787G0007
- DDU556G0519

Cell cycle organisation > cytokinesis > cell-plate formation > SNARE cell-plate vesicle fusion complex > R-SNARE component VAMP721/VAMP722 (9):
DDU272G0428 DDU329G0017 DDU442G0013 DDU444G0174 DDU509G0244 DDU693G0232 DDU697G0009 DDU739G0343 DDU879G0270
